Siroheme biosynthesis in Streptomyces boncukensis

Class: Porphyrin-containing compound metabolism. Proteins placed by automatic annotation (unreviewed entries).

Sub-pathway: sirohydrochlorin from precorrin-2
Step 1 of 1: precorrin-2 dehydrogenase (EC 1.3.1.76). Genes: cobA (G5C65_29210, A0A6G4X492)
  precorrin-2 + NAD(+) = sirohydrochlorin + NADH + 2 H(+) [RHEA:15613]
